One subsystem of Lactobacillus kisonensis DSM 19906 = JCM 15041 (Tjmoutinho/Lactobacillus), a genome-scale metabolic model of Lentilactobacillus kisonensis DSM 19906 = JCM 15041: 9 reactions and 8 genes.
The model file names no subsystems; reactions are grouped by the subsystem or pathway that their identifiers have in BiGG, VMH, KEGG or MetaCyc, so a group may be only a fragment of its pathway.

1. 5-Amino-2-oxopentanoate:2-oxoglutarate aminotransferase, EC 2.6.1.9
   2-Oxoglutarate + L-histidinol-phosphate <=> L-Glutamate + imidazole acetol-phosphate  (cytosol)
   Genes: 1423766_._4_._peg_._1762

2. N-Formimino-L-glutamate formiminohydrolase, EC 3.5.3.8
   L-Glutamate + Formamide => H2O + N-Formimino-L-glutamate  (cytosol)
   Genes: 1423766_._4_._peg_._820

3. 5-Formiminotetrahydrofolate:L-glutamate N-formiminotransferase, EC 2.1.2.5
   L-Glutamate + 5-Formiminotetrahydrofolate <=> Tetrahydrofolate + N-Formimino-L-glutamate  (cytosol)
   Genes: 1423766_._4_._peg_._187

4. L-Histidinol:NAD+ oxidoreductase, EC 1.1.1.23
   NAD + L-Histidinol <=> NADH + H+ + L-Histidinal  (cytosol)
   Genes: 1423766_._4_._peg_._1144 or 1423766_._4_._peg_._1144

5. L-Histidinal:NAD+ oxidoreductase, EC 1.1.1.23
   H2O + NAD + L-Histidinal => NADH + 2 H+ + L-Histidine  (cytosol)
   Genes: 1423766_._4_._peg_._1144 or 1423766_._4_._peg_._1144

6. beta-Alanyl-N(pai)-methyl-L-histidine hydrolase, EC 3.4.13.20, 3.4.13.5
   H2O + Anserine <=> beta-Alanine + 1-Methylhistidine  (cytosol)
   Genes: 1423766_._4_._peg_._613

7. rxn02942, EC 3.5.2.-
   N-Formimino-L-aspartate <=> H2O + Imidazolone acetate  (cytosol)
   Genes: 1423766_._4_._peg_._1379

8. N-Formyl-L-aspartate amidohydrolase, EC 3.5.1.15, 3.5.1.8
   H2O + N-Formyl-L-aspartate <=> L-Aspartate + Formate  (cytosol)
   Genes: 1423766_._4_._peg_._2180

9. D-erythro-1-(Imidazol-4-yl)glycerol 3-phosphate hydro-lyase, EC 4.2.1.19
   D-erythro-imidazol-glycerol-phosphate => H2O + imidazole acetol-phosphate  (cytosol)
   Genes: 1423766_._4_._peg_._785

Subsystem: Histidine metabolism